AGORA2 Herbaspirillum huttiense AU6965 10 3: Ubiquinone and other terpenoid-quinone biosynthesis
Organism: Herbaspirillum huttiense AU6965 10 3
17 reactions and 8 genes.
Reactions are grouped by the subsystem they have in other AGORA2 strains.

- 2-Octaprenyl-3-methyl-6-methoxy-1,4-benzoquinone + Nicotinamide adenine dinucleotide phosphate - reduced + O2 => Water + Nicotinamide adenine dinucleotide phosphate + 2-Octaprenyl-3-methyl-5-hydroxy-6-methoxy-1,4-benzoquinone in the cytoplasm. oxidoreductase (EC 1.14.13.-), encoded by Herbaspirillum_huttiense_AU6965_10_3__.RAST.CDS.1899. MetaNetX MNXR60025.
- S-Adenosyl-L-methionine + 2-Octaprenyl-3-methyl-5-hydroxy-6-methoxy-1,4-benzoquinone <=> S-Adenosyl-L-homocysteine + Ubiquinone-8 in the cytoplasm. 3-demethylubiquinone-9 3-o-methyltransferase (EC 2.1.1.64), encoded by Herbaspirillum_huttiense_AU6965_10_3__.RAST.CDS.3453. MetaNetX MNXR85363.
- S-Adenosyl-L-homocysteine + proton + Menaquinone 7 => 2-Demethylmenaquinone 7 + S-Adenosyl-L-methionine in the cytoplasm. S-adenosylmethione:2-demthylmenaquinone methyltransferase (menaquinone 7), reversed (EC 2.1.1.163), no gene assigned. MetaNetX MNXR81103.
- 2-Demethylmenaquinone 7 + Carbon dioxide + Nicotinamide adenine dinucleotide - reduced + Diphosphate => 1,4-Dihydroxy-2-naphthoate + all-trans-Heptaprenyl diphosphate + Nicotinamide adenine dinucleotide in the cytoplasm. 1,4-dihydroxy-2-naphthoate polyprenyltransferase (EC 2.5.1.74), no gene assigned. MetaNetX MNXR79883.
- 1,4-Dihydroxy-2-naphthoate + proton + all-trans-Octaprenyl diphosphate => 2-Demethylmenaquinol 8 + Carbon dioxide + Diphosphate in the cytoplasm. 1,4-dihydroxy-2-naphthoate octaprenyltransferase (EC 2.5.1.74), no gene assigned. MetaNetX MNXR55224.
- 2-Demethylmenaquinol 8 + S-Adenosyl-L-methionine => S-Adenosyl-L-homocysteine + proton + Menaquinol 8 in the cytoplasm. S-adenosylmethione:2-demthylmenaquinole methyltransferase (menaquinone 8) (EC 2.1.1.163), no gene assigned. MetaNetX MNXR710.
- 2-Octaprenyl-3-methyl-5-hydroxy-6-methoxy-1,4-benzoquinol + S-Adenosyl-L-methionine => S-Adenosyl-L-homocysteine + proton + Ubiquinol-8 in the cytoplasm. 3-Dimethylubiquinonol 3-methyltransferase (EC 2.1.1.64), no gene assigned. MetaNetX MNXR1632.
- 2-Octaprenyl-6-hydroxyphenol + S-Adenosyl-L-methionine => 2-Octaprenyl-6-methoxyphenol + S-Adenosyl-L-homocysteine + proton in the cytoplasm. 2-octaprenyl-6-hydroxyphenol methylase (EC 2.1.1.222, 2.1.1.64), encoded by Herbaspirillum_huttiense_AU6965_10_3__.RAST.CDS.3453. MetaNetX MNXR3953.
- 2-Octaprenyl-6-methoxyphenol + O2 => 2-Octaprenyl-6-methoxy-1,4-benzoquinone + Water in the cytoplasm. 2-octaprenyl-6-methoxyphenol hydroxylase (EC 1.14.13.-), encoded by Herbaspirillum_huttiense_AU6965_10_3__.RAST.CDS.5136. MetaNetX MNXR80794.
- 2-Octaprenyl-6-methoxyphenol + 2 ATP + 3 Water + Nicotinamide adenine dinucleotide => 2-Octaprenyl-6-methoxy-1,4-benzoquinol + 2 ADP + 3 proton + Nicotinamide adenine dinucleotide - reduced + 2 hydrogenphosphate in the cytoplasm. 2-octaprenyl-6-methoxyphenol hydroxylase (anaerobic) (EC 1.14.13.-), no gene assigned.
- 2-Octaprenyl-6-methoxy-1,4-benzoquinol + S-Adenosyl-L-methionine => 2-Octaprenyl-3-methyl-6-methoxy- 1,4-benzoquinol + S-Adenosyl-L-homocysteine + proton in the cytoplasm. 2-Octaprenyl-6-methoxy-benzoquinol methylase (EC 2.1.1.201), no gene assigned. MetaNetX MNXR69584.
- 2-Octaprenyl-3-methyl-6-methoxy- 1,4-benzoquinol + 2 ATP + 3 Water + Nicotinamide adenine dinucleotide => 2-Octaprenyl-3-methyl-5-hydroxy-6-methoxy-1,4-benzoquinol + 2 ADP + 3 proton + Nicotinamide adenine dinucleotide - reduced + 2 hydrogenphosphate in the cytoplasm. 2-Octaprenyl-3-methyl-6-methoxy-1,4-benzoquinol hydroxylase (anaerobic) (EC 1.14.13.-), no gene assigned. MetaNetX MNXR69587.
- chorismate => 4-hydroxybenzoate + Pyruvate in the cytoplasm. Chorismate pyruvate lyase (EC 4.1.3.40), encoded by Herbaspirillum_huttiense_AU6965_10_3__.RAST.CDS.2968. MetaNetX MNXR1161.
- 4-hydroxybenzoate + all-trans-Octaprenyl diphosphate => 3-Octaprenyl-4-hydroxybenzoate + Diphosphate in the cytoplasm. Hydroxybenzoate octaprenyltransferase (EC 2.5.1.39), encoded by Herbaspirillum_huttiense_AU6965_10_3__.RAST.CDS.3577. MetaNetX MNXR55621.
- 3-Octaprenyl-4-hydroxybenzoate + proton => 2-Octaprenylphenol + Carbon dioxide in the cytoplasm. Octaprenyl-hydroxybenzoate decarboxylase (EC 4.1.1.-), encoded by Herbaspirillum_huttiense_AU6965_10_3__.RAST.CDS.3300 or Herbaspirillum_huttiense_AU6965_10_3__.RAST.CDS.4853. MetaNetX MNXR3978.
- 2-Octaprenylphenol + proton + Nicotinamide adenine dinucleotide phosphate - reduced + O2 => 2-Octaprenyl-6-hydroxyphenol + Water + Nicotinamide adenine dinucleotide phosphate in the cytoplasm. R04987 (EC 1.14.13.-), encoded by Herbaspirillum_huttiense_AU6965_10_3__.RAST.CDS.4938. MetaNetX MNXR15867.
- 2-Octaprenylphenol + 2 ATP + 3 Water + Nicotinamide adenine dinucleotide => 2-Octaprenyl-6-hydroxyphenol + 2 ADP + 3 proton + Nicotinamide adenine dinucleotide - reduced + 2 hydrogenphosphate in the cytoplasm. 2-Octaprenylphenol hydroxylase (anaerobic), no gene assigned. MetaNetX MNXR3981.

Genes: Herbaspirillum_huttiense_AU6965_10_3__.RAST.CDS.1899, Herbaspirillum_huttiense_AU6965_10_3__.RAST.CDS.5136, Herbaspirillum_huttiense_AU6965_10_3__.RAST.CDS.2968, Herbaspirillum_huttiense_AU6965_10_3__.RAST.CDS.3453, Herbaspirillum_huttiense_AU6965_10_3__.RAST.CDS.3577, Herbaspirillum_huttiense_AU6965_10_3__.RAST.CDS.4938, Herbaspirillum_huttiense_AU6965_10_3__.RAST.CDS.3300, Herbaspirillum_huttiense_AU6965_10_3__.RAST.CDS.4853